Organism: Frateuria terrea. Proteins placed by automatic annotation (unreviewed entries).

Member: thymidylate synthase (EC 2.1.1.45). Genes: thyA (SAMN04487997_0807, A0A1H6R5M4)
  dUMP + (6R)-5,10-methylene-5,6,7,8-tetrahydrofolate = 7,8-dihydrofolate + dTMP [RHEA:12104]

Pathway: dTTP biosynthesis (pyrimidine metabolism) in Frateuria terrea.
